A KEGG organism pathway
Organism: Anaerobacillus isosaccharinicus (Prokaryotes > Bacteria > Bacilli > Anaerobacillus)
The steps and any description are KEGG's general ones. This genome's genes are matched to them by orthology.

Genes
eno (AWH56_004630): phosphopyruvate hydratase [K01689; EC 4.2.1.11]
pnp (AWH56_017575): polyribonucleotide nucleotidyltransferase [K00962; EC 2.7.7.8]
rnr (AWH56_004610): ribonuclease R [K12573; EC 3.1.13.1]
AWH56_006660: DEAD/DEAH box helicase [K05592; EC 5.6.2.7]
AWH56_017690: DEAD/DEAH box helicase [K05592; EC 5.6.2.7]
AWH56_020940: DEAD/DEAH box helicase [K05592; EC 5.6.2.7]
AWH56_022780: DEAD/DEAH box helicase [K05592; EC 5.6.2.7]
recQ (AWH56_024325): DNA helicase RecQ [K03654; EC 5.6.2.4]
AWH56_025150: RecQ family ATP-dependent DNA helicase [K03654; EC 5.6.2.4]
rho (AWH56_006410): transcription termination factor Rho [K03628]
rny (AWH56_017700): ribonuclease Y [K18682; EC 3.1.-.-]
rnjA (AWH56_016405): ribonuclease J1 [K12574; EC 3.1.-.-]
AWH56_017620: ribonuclease J [K12574; EC 3.1.-.-]
AWH56_022575: ribonuclease J [K12574; EC 3.1.-.-]
pfkA (AWH56_014270): 6-phosphofructokinase [K00850; EC 2.7.1.11]
pfkA (AWH56_015330): 6-phosphofructokinase [K00850; EC 2.7.1.11]
dnaK (AWH56_000420): molecular chaperone DnaK [K04043]
groL (AWH56_009730): chaperonin GroEL [K04077; EC 5.6.1.7]
hfq (AWH56_017765): RNA chaperone Hfq [K03666]
AWH56_000225: RNA degradosome polyphosphate kinase [K00937; EC 2.7.4.1]

The pathway described above: RNA degradation - Anaerobacillus isosaccharinicus
KEGG pathway aia03018
Class: Genetic Information Processing > Folding, sorting and degradation

The correct processing, quality control and turnover of cellular RNA molecules are critical to many aspects in the expression of genetic information. In eukaryotes, two major pathways of mRNA decay exist and both pathways are initiated by poly(A) shortening of the mRNA. In the 5' to 3' pathway, this is followed by decapping which then permits the 5' to 3' exonucleolytic degradation of transcripts. In the 3' to 5' pathway, the exosome, a large multisubunit complex, plays a key role. The exosome exists in archaeal cells, too. In bacteria, endoribonuclease E, a key enzyme involved in RNA decay and processing, organizes a protein complex called degradosome. RNase E or R interacts with the phosphate-dependent exoribonuclease polynucleotide phosphorylase, DEAD-box helicases, and additional factors in the RNA-degrading complex.
